Pathway: Acarbose and validamycin biosynthesis - Pseudodesulfovibrio mercurii
KEGG pathway ddn00525
Organism: Pseudodesulfovibrio mercurii (Prokaryotes > Bacteria > Thermodesulfobacteriota > Pseudodesulfovibrio)
Genes are placed on KEGG's reference pathway by orthology. The organism may not use every step.
Only part of this genome's gene assignments is listed here.
Class: Metabolism > Biosynthesis of other secondary metabolites

Reactions:
D-Glucose 1-phosphate => dTDP-glucose. dTTP + D-Glucose 1-phosphate <=> Diphosphate + dTDP-glucose (R02328, EC 2.7.7.24). Catalysed by glucose-1-phosphate thymidylyltransferase: DND132_0744.
dTDP-glucose => dTDP-4-oxo-6-deoxy-D-glucose. dTDP-glucose <=> dTDP-4-oxo-6-deoxy-D-glucose + H2O (R06513, EC 4.2.1.46). Catalysed by dTDP-glucose 4,6-dehydratase: DND132_0710.
